Enterobacterial common antigen biosynthesis in Citrobacter koseri ATCC BAA-895

Class: Bacterial outer membrane biogenesis. Proteins placed by automatic annotation (unreviewed entries).

Member: dTDP-4-amino-4,6-dideoxygalactose transaminase (EC 2.6.1.59). Genes: wecE (CKO_00132, A8ACU3)
  dTDP-4-amino-4,6-dideoxy-alpha-D-galactose + 2-oxoglutarate = dTDP-4-dehydro-6-deoxy-alpha-D-glucose + L-glutamate [RHEA:10368]
Member: UDP-N-acetylglucosamine 2-epimerase (non-hydrolyzing) (EC 5.1.3.14). Genes: wecB (CKO_00127, A8ACT8)
  UDP-N-acetyl-alpha-D-glucosamine = UDP-N-acetyl-alpha-D-mannosamine [RHEA:17213]
Member: UDP-N-acetyl-D-mannosamine dehydrogenase (EC 1.1.1.336). Genes: wecC (CKO_00128, A8ACT9)
  UDP-N-acetyl-alpha-D-mannosamine + 2 NAD(+) + H2O = UDP-N-acetyl-alpha-D-mannosaminouronate + 2 NADH + 3 H(+) [RHEA:25780]
Member: UDP-N-acetylglucosamine--undecaprenyl-phosphate N-acetylglucosaminephosphotransferase (EC 2.7.8.33). Genes: wecA (CKO_00125, A8ACT6)
  di-trans,octa-cis-undecaprenyl phosphate + UDP-N-acetyl-alpha-D-glucosamine = N-acetyl-alpha-D-glucosaminyl-di-trans,octa-cis-undecaprenyl diphosphate + UMP [RHEA:28090]
Member: dTDP-4-amino-4,6-dideoxy-D-galactose acyltransferase (EC 2.3.1.210). Genes: wecD (CKO_00131, A8ACU2)
  dTDP-4-amino-4,6-dideoxy-alpha-D-galactose + acetyl-CoA = dTDP-4-acetamido-4,6-dideoxy-alpha-D-galactose + CoA + H(+) [RHEA:34443]
Other members. Genes: wzzE (CKO_00126, A8ACT7), wzxE (CKO_00133, A8ACU4), wecH (CKO_05018, A8ARE8)
